Fatty acid biosynthesis in Shewanella fodinae

Class: Lipid metabolism. Proteins placed by automatic annotation (unreviewed entries).

Member: enoyl-[acyl-carrier-protein] reductase (NADH) (EC 1.3.1.9); trans-2-enoyl-CoA reductase (NAD(+)) (EC 1.3.1.44). Genes: fabV (EDC91_102141, A0A4R2FLD4)
  a 2,3-saturated acyl-[ACP] + NAD(+) = a (2E)-enoyl-[ACP] + NADH + H(+) [RHEA:10240]
  a 2,3-saturated acyl-CoA + NAD(+) = a (2E)-enoyl-CoA + NADH + H(+) [RHEA:18177]
Member: beta-ketoacyl-[acyl-carrier-protein] synthase III (EC 2.3.1.180). Genes: fabH (EDC91_12744, A0A4R2F475), fabH (EDC91_10212, A0A4R2FMJ3)
  malonyl-[ACP] + acetyl-CoA + H(+) = 3-oxobutanoyl-[ACP] + CO2 + CoA [RHEA:12080]
Member: 3-hydroxyacyl-[acyl-carrier-protein] dehydratase (EC 4.2.1.59); trans-2-decenoyl-[acyl-carrier-protein] isomerase (EC 5.3.3.14). Genes: fabA (EDC91_11077, A0A4R2FBP1)
  a (3R)-hydroxyacyl-[ACP] = a (2E)-enoyl-[ACP] + H2O [RHEA:13097]
  (3R)-hydroxydecanoyl-[ACP] = (2E)-decenoyl-[ACP] + H2O [RHEA:41860]
  (2E)-decenoyl-[ACP] = (3Z)-decenoyl-[ACP] [RHEA:23568]
Member: 3-oxoacyl-[acyl-carrier-protein] reductase (EC 1.1.1.100). Genes: EDC91_10210 (A0A4R2FGY7)
  a (3R)-hydroxyacyl-[ACP] + NADP(+) = a 3-oxoacyl-[ACP] + NADPH + H(+) [RHEA:17397]
Member: beta-ketoacyl-[acyl-carrier-protein] synthase I (EC 2.3.1.41). Genes: EDC91_11169 (A0A4R2FDW4)
  a fatty acyl-[ACP] + malonyl-[ACP] + H(+) = a 3-oxoacyl-[ACP] + holo-[ACP] + CO2 [RHEA:22836]
  (3Z)-decenoyl-[ACP] + malonyl-[ACP] + H(+) = 3-oxo-(5Z)-dodecenoyl-[ACP] + holo-[ACP] + CO2 [RHEA:54940]
Member: beta-ketoacyl-[acyl-carrier-protein] synthase I (EC 2.3.1.41); beta-ketoacyl-[acyl-carrier-protein] synthase II (EC 2.3.1.179). Genes: EDC91_1028 (A0A4R2FIJ5)
  a fatty acyl-[ACP] + malonyl-[ACP] + H(+) = a 3-oxoacyl-[ACP] + holo-[ACP] + CO2 [RHEA:22836]
  (9Z)-hexadecenoyl-[ACP] + malonyl-[ACP] + H(+) = 3-oxo-(11Z)-octadecenoyl-[ACP] + holo-[ACP] + CO2 [RHEA:55040]
Other members. Genes: acpP (EDC91_1029, A0A4R2FJP5)
